EMBL GEMs Listeria aquatica FSL S10 1188: Methionine Metabolism
Organism: Listeria aquatica FSL S10 1188
13 reactions and 5 genes.
The model file names no subsystems; reactions are grouped by the subsystem or pathway that their identifiers have in BiGG, VMH, KEGG or MetaCyc, so a group may be only a fragment of its pathway.

1. Adenosylhomocysteinase, EC 3.3.1.1
   S-Adenosyl-L-homocysteine + H2O <=> Adenosine + L-Homocysteine  (cytosol)

2. Cystathionine beta synthase, EC 4.2.1.22
   L-Homocysteine + L-Serine => L-Cystathionine + H2O  (cytosol)

3. Cystathionine b-lyase, EC 4.4.1.8
   L-Cystathionine + H2O => L-Homocysteine + Ammonium + Pyruvate  (cytosol)
   Genes: WP_036072962.1

4. Methionine synthase, EC 2.1.1.13
   5-Methyltetrahydrofolate + L-Homocysteine => H+ + L-Methionine + 5,6,7,8-Tetrahydrofolate  (cytosol)

5. Methionine adenosyltransferase, EC 2.5.1.6
   ATP + H2O + L-Methionine => S-Adenosyl-L-methionine + Phosphate + Diphosphate  (cytosol)
   Genes: WP_036074171.1

6. Cytosine 5 methyltransferase, EC 2.1.1.37
   S-Adenosyl-L-methionine + Cytosine <=> S-Adenosyl-L-homocysteine + H+ + 5-Methylcytosine  (cytosol)

7. S-adenosylhomocysteine nucleosidase, EC 3.2.2.9
   S-Adenosyl-L-homocysteine + H2O => Adenine + S-Ribosyl-L-homocysteine  (cytosol)
   Genes: WP_036073742.1

8. S-ribosylhomocysteine cleavage enzyme, EC 4.4.1.21
   S-Ribosyl-L-homocysteine => 4,5-dihydroxy-2,3-pentanedione + L-Homocysteine  (cytosol)
   Genes: WP_036074051.1

9. 4,5-dihydroxy-2,3-pentanedione cyclization (spontaneous)
   4,5-dihydroxy-2,3-pentanedione => H2O + 4-hydroxy-5-methyl-3(2H)-furanone  (cytosol)
   Genes: none (spontaneous)

10. Methionine oxidation (spontaneous)
   Hydrogen peroxide + L-Methionine => H2O + L-Methionine Sulfoxide  (cytosol)
   Genes: none (spontaneous)

11. L-methionine-S-oxide reductase, EC 1.8.4.14
   L-Methionine Sulfoxide + Reduced thioredoxin => H2O + L-Methionine + Oxidized thioredoxin  (cytosol)
   Genes: WP_036071723.1

12. Methionine oxidation 2 (spontaneous)
   Hydrogen peroxide + L-Methionine => H2O + L-methionine-R-sulfoxide  (cytosol)
   Genes: none (spontaneous)

13. L-methionine-R-sulfoxide reductase, EC 1.8.4.14
   L-methionine-R-sulfoxide + Reduced thioredoxin => H2O + L-Methionine + Oxidized thioredoxin  (cytosol)
   Genes: WP_036071723.1